Photosynthesis - antenna proteins - Populus euphratica (Euphrates poplar)
KEGG pathway peu00196
Organism: Populus euphratica (Euphrates poplar) (Eukaryotes > Plants > Eudicots > Willow family)
Genes are placed on KEGG's reference pathway by orthology. The organism may not use every step.
Class: Metabolism > Energy metabolism

Genes:
105137087: chlorophyll a-b binding protein 6, chloroplastic-like [K08907]
105130791: chlorophyll a-b binding protein 6, chloroplastic [K08907]
105109202: chlorophyll a-b binding protein 7, chloroplastic [K08908]
LHCA6 (105136351): chlorophyll a-b binding protein, chloroplastic [K08908]
105123016: chlorophyll a-b binding protein 7, chloroplastic-like [K08908]
105133700: chlorophyll a-b binding protein 7, chloroplastic-like [K08908]
LHCA3 (105113643): chlorophyll a-b binding protein 8, chloroplastic [K08909]
LHCA4 (105141610): chlorophyll a-b binding protein P4, chloroplastic [K08910]
LHCA5 (105129535): chlorophyll a-b binding protein 4, chloroplastic [K08911]
105109969: chlorophyll a-b binding protein of LHCII type 1-like [K08912]
105140098: chlorophyll a-b binding protein of LHCII type 1 [K08912]
105140099: chlorophyll a-b binding protein of LHCII type 1-like [K08912]
105116063: chlorophyll a-b binding protein of LHCII type 1-like [K08912]
105119924: chlorophyll a-b binding protein of LHCII type 1-like [K08912]
105135919: chlorophyll a-b binding protein 5, chloroplastic [K08913]
105135951: chlorophyll a-b binding protein 151, chloroplastic-like [K08913]
105111673: chlorophyll a-b binding protein 151, chloroplastic-like [K08913]
LHCB3 (105139690): chlorophyll a-b binding protein 13, chloroplastic [K08914]
105129151: chlorophyll a-b binding protein 13, chloroplastic-like [K08914]
105141792: chlorophyll a-b binding protein CP29.1, chloroplastic [K08915]
LHCB4.3 (105138947): chlorophyll a-b binding protein CP29.3, chloroplastic [K08915]
LHCB4.1 (105121948): chlorophyll a-b binding protein CP29.2, chloroplastic [K08915]
105118471: chlorophyll a-b binding protein CP29.1, chloroplastic-like isoform X1 [K08915]
105111517: chlorophyll a-b binding protein CP24 10A, chloroplastic-like [K08917]
105113472: chlorophyll a-b binding protein CP24 10A, chloroplastic-like [K08917]
105118859: chlorophyll a-b binding protein CP24 10A, chloroplastic-like [K08917]
105137178: chlorophyll a-b binding protein 5, chloroplastic isoform X1 [K14172]
